Pathway: ABC transporters - Desulfobaculum bizertense
KEGG pathway pbiz02010
Organism: Desulfobaculum bizertense (Prokaryotes > Bacteria > Thermodesulfobacteriota > Desulfobaculum)
Derived from the reference map by orthology, which does not show that the pathway is active here.
Class: Environmental Information Processing > Membrane transport

Interactions and regulation (reference wiring, genes placed by orthology)
Key: -> activation, -| inhibition, => induced expression, =| repressed expression, --- binding, -+- dissociation, ..> indirect effect, -/- lost interaction, ... state change.
Orthophosphate is linked to the complex of pstB + pstA + pstC + LWC08_12975 [pstS] (relation type not given)
Molybdate/Tungstate is linked to the complex of LWC08_07080 [wtpC] + LWC08_07085 [wtpB] + wtpA (relation type not given)
L-Glutamine is linked to the complex of LWC08_03130 [glnQ] + LWC08_03125 [glnP] + glnH (relation type not given)
Orthophosphoric monoester is linked to the complex of phnC + phnE + phnD (relation type not given)
Lipopolysaccharide is linked to the complex of LWC08_15130 [wzt] + LWC08_15360 [wzm] (relation type not given)
Alkanesulfonate is linked to LWC08_02305 [ssuB] (relation type not given)
Thiamine is linked to the complex of LWC08_02335 [thiP] + LWC08_02340 [thiB] (relation type not given)
Molybdate is linked to the complex of LWC08_01215 [modC] + modB/LWC08_01205 [modB] + modA (relation type not given)
L-Amino acid is linked to the complex of LWC08_01405 [aapP] + LWC08_01400 [aapM] + LWC08_01395 [aapQ] + LWC08_01390 [aapJ] (relation type not given)
Lipoprotein is linked to the complex of LWC08_08140 [lolD] + LWC08_08145 [lolC_E_F] (relation type not given)
Lipopolysaccharide is linked to the complex of lptB + LWC08_04695 [lptG] + lptF (relation type not given)
Heme is linked to the complex of LWC08_00615 [ccmA] + LWC08_00620 [ccmB] + LWC08_00625 [ccmC] (relation type not given)
Betaine/Choline/L-Proline is linked to the complex of LWC08_00280 [proV] + LWC08_00290 [proW] + LWC08_00285 [proX] (relation type not given)
L-Valine/L-Leucine/L-Isoleucine is linked to the complex of LWC08_10575 [livF] + LWC08_10580 [livG] + LWC08_10585 [livM] + LWC08_10590 [livH] + LWC08_02405 [livK]/LWC08_07145 [livK]/LWC08_10595 [livK] (relation type not given)
Phospholipid is linked to the complex of LWC08_14550 [mlaF]/LWC08_08810 [mlaF] + LWC08_14545 [mlaE]/LWC08_04185 [mlaE]/LWC08_08805 [mlaE] + LWC08_04175 [mlaD]/LWC08_08815 [mlaD]/LWC08_14555 [mlaD] (relation type not given)
Adenosine/Inosine/Uridine is linked to the complex of LWC08_00265 [bmpA] + LWC08_00255 [nupC] + LWC08_00250 [nupA] + LWC08_00260 [nupB] (relation type not given)
Zinc cation is linked to LWC08_12010 [znuA] (relation type not given)
Cobalt ion is linked to the complex of cbiQ + cbiM + LWC08_06080 [cbiO] + LWC08_01020 [cbiN] (relation type not given)
Nickel is linked to the complex of cbiQ + cbiM + LWC08_06080 [cbiO] (relation type not given)
Biotin is linked to LWC08_12025 [bioY] (relation type not given)
Biotin is linked to the complex of LWC08_09640 [ecfT]/LWC08_11855 [ecfT] + LWC08_12025 [bioY] (relation type not given)
Glycerol is linked to the complex of LWC08_14225 [glpS] + LWC08_14240 [glpQ] + LWC08_14235 [glpP] + LWC08_14250 [glpV] + LWC08_14230 [glpT] (relation type not given)

Genes
wtpA (LWC08_07090): tungstate ABC transporter substrate-binding protein WtpA [K15495]
LWC08_07085: ABC transporter permease [K15496]
LWC08_07080: ABC transporter ATP-binding protein [K15497; EC 7.3.2.5, 7.3.2.6]
LWC08_02305: ATP-binding cassette domain-containing protein [K15555; EC 7.6.2.14]
modA (LWC08_01210): molybdate ABC transporter substrate-binding protein [K02020]
modA (LWC08_01225): molybdate ABC transporter substrate-binding protein [K02020]
LWC08_01205: ABC transporter permease subunit [K02018]
modB (LWC08_01220): molybdate ABC transporter permease subunit [K02018]
LWC08_01215: ATP-binding cassette domain-containing protein [K02017; EC 7.3.2.5]
LWC08_02340: thiamine ABC transporter substrate-binding protein [K02064]
LWC08_02335: iron ABC transporter permease [K02063]
LWC08_00285: ABC transporter substrate-binding protein [K02002]
LWC08_00290: proline/glycine betaine ABC transporter permease [K02001]
LWC08_00280: glycine betaine/L-proline ABC transporter ATP-binding protein [K02000; EC 7.6.2.9]
LWC08_04175: MlaD family protein [K02067]
LWC08_08815: MlaD family protein [K02067]
LWC08_14555: MlaD family protein [K02067]
LWC08_14545: ABC transporter permease [K02066]
LWC08_04185: ABC transporter permease [K02066]
LWC08_08805: MlaE family lipid ABC transporter permease subunit [K02066]
LWC08_14550: ABC transporter ATP-binding protein [K02065]
LWC08_08810: ATP-binding cassette domain-containing protein [K02065]
LWC08_00265: BMP family ABC transporter substrate-binding protein [K07335]
LWC08_00260: ABC transporter permease [K23535]
LWC08_00255: ABC transporter permease [K23536]
LWC08_00250: ABC transporter ATP-binding protein [K23537]
LWC08_14250: ABC transporter substrate-binding protein [K17321]
LWC08_14235: sugar ABC transporter permease [K17322]
LWC08_14240: carbohydrate ABC transporter permease [K17323]
LWC08_14225: ABC transporter ATP-binding protein [K17324]
LWC08_14230: ABC transporter ATP-binding protein [K17325]
LWC08_12975: phosphate ABC transporter substrate-binding protein [K02040]
pstC (LWC08_12980): phosphate ABC transporter permease subunit PstC [K02037]
pstA (LWC08_12985): phosphate ABC transporter permease PstA [K02038]
pstB (LWC08_13000): phosphate ABC transporter ATP-binding protein PstB [K02036; EC 7.3.2.1]
phnD (LWC08_08750): phosphate/phosphite/phosphonate ABC transporter substrate-binding protein [K02044]
phnE (LWC08_08735): phosphonate ABC transporter, permease protein PhnE [K02042]
phnE (LWC08_08740): phosphonate ABC transporter, permease protein PhnE [K02042]
phnC (LWC08_08745): phosphonate ABC transporter ATP-binding protein [K02041; EC 7.3.2.2]
glnH (LWC08_03120): glutamine ABC transporter substrate-binding protein GlnH [K10036]
LWC08_03125: amino acid ABC transporter permease [K10037]
LWC08_03130: amino acid ABC transporter ATP-binding protein [K10038; EC 7.4.2.1]
LWC08_01390: amino acid ABC transporter substrate-binding protein [K09969]
LWC08_01395: ABC transporter permease subunit [K09970]
LWC08_01400: amino acid ABC transporter permease [K09971]
LWC08_01405: amino acid ABC transporter ATP-binding protein [K09972; EC 7.4.2.1]
LWC08_02405: ABC transporter substrate-binding protein [K01999]
LWC08_07145: ABC transporter substrate-binding protein [K01999]
LWC08_10595: ABC transporter substrate-binding protein [K01999]
LWC08_10590: branched-chain amino acid ABC transporter permease [K01997]
LWC08_10585: branched-chain amino acid ABC transporter permease [K01998]
LWC08_10580: ABC transporter ATP-binding protein [K01995]
LWC08_10575: ABC transporter ATP-binding protein [K01996]
LWC08_01960: extracellular solute-binding protein [K13893]
yejB (LWC08_01965): microcin C ABC transporter permease YejB [K13894]
LWC08_01970: ABC transporter permease [K13895]
LWC08_12010: zinc ABC transporter substrate-binding protein [K09815]
LWC08_01020: DUF4198 domain-containing protein [K02009]
cbiM (LWC08_07445): cobalt transporter CbiM [K02007]
cbiQ (LWC08_06075): cobalt ECF transporter T component CbiQ [K02008]
LWC08_06080: energy-coupling factor ABC transporter ATP-binding protein [K02006]
LWC08_06070: hypothetical protein [K16915]
LWC08_12025: biotin transporter BioY [K03523]
LWC08_09640: energy-coupling factor transporter transmembrane protein EcfT [K16785]
LWC08_11855: energy-coupling factor transporter transmembrane protein EcfT [K16785]
LWC08_15360: ABC transporter permease [K09690]
LWC08_15130: ABC transporter ATP-binding protein [K09691; EC 7.5.2.14]
LWC08_08145: lipoprotein-releasing ABC transporter permease subunit [K09808]
LWC08_08140: ABC transporter ATP-binding protein [K09810; EC 7.6.2.-]
LWC08_00625: cytochrome c biogenesis protein [K02195]
LWC08_00620: heme exporter protein CcmB [K02194]
LWC08_00615: ABC transporter ATP-binding protein [K02193; EC 7.6.2.5]
lptF (LWC08_04690): LPS export ABC transporter permease LptF [K07091]
LWC08_04695: LptF/LptG family permease [K11720]
lptB (LWC08_04075): LPS export ABC transporter ATP-binding protein [K06861; EC 7.5.2.5]
LWC08_11520: FtsX-like permease family protein [K09811]
ftsE (LWC08_11515): cell division ATP-binding protein FtsE [K09812]
LWC08_02045: ABC transporter ATP-binding protein/permease [K14698; EC 7.-.-.-]
LWC08_09615: ABC transporter ATP-binding protein/permease [K14698; EC 7.-.-.-]
LWC08_02040: ABC transporter ATP-binding protein/permease [K14699; EC 7.-.-.-]
LWC08_09620: ABC transporter ATP-binding protein/permease [K14699; EC 7.-.-.-]
LWC08_04740: ABC transporter ATP-binding protein/permease [K11085; EC 7.5.2.6]
LWC08_07040: ATP-binding cassette domain-containing protein [K12541]
LWC08_07045: ATP-binding cassette domain-containing protein [K12541]
